Ribosome - Borrelia crocidurae
KEGG pathway bcw03010
Organism: Borrelia crocidurae (Prokaryotes > Bacteria > Spirochaetota > Borrelia)
Derived from the reference map by orthology, which does not show that the pathway is active here.
Class: Genetic Information Processing > Translation

## Genes
- Q7M_399: large subunit ribosomal protein L1 [K02863]
- Q7M_398: large subunit ribosomal protein L10 [K02864]
- Q7M_400: large subunit ribosomal protein L11 [K02867]
- Q7M_495: large subunit ribosomal protein L14 [K02874]
- Q7M_504: large subunit ribosomal protein L15 [K02876]
- Q7M_492: large subunit ribosomal protein L16 [K02878]
- Q7M_510: large subunit ribosomal protein L17 [K02879]
- Q7M_501: large subunit ribosomal protein L18 [K02881]
- Q7M_488: large subunit ribosomal protein L2 [K02886]
- Q7M_189: large subunit ribosomal protein L20 [K02887]
- Q7M_790: large subunit ribosomal protein L21 [K02888]
- Q7M_490: large subunit ribosomal protein L22 [K02890]
- Q7M_487: large subunit ribosomal protein L23 [K02892]
- Q7M_496: large subunit ribosomal protein L24 [K02895]
- Q7M_798: large subunit ribosomal protein L25 [K02897]
- Q7M_792: large subunit ribosomal protein L27 [K02899]
- Q7M_358: large subunit ribosomal protein L28 [K02902]
- Q7M_493: large subunit ribosomal protein L29 [K02904]
- Q7M_485: large subunit ribosomal protein L3 [K02906]
- Q7M_503: large subunit ribosomal protein L30 [K02907]
- Q7M_229: large subunit ribosomal protein L31 [K02909]
- Q7M_712: large subunit ribosomal protein L32 [K02911]
- Q7M_403: large subunit ribosomal protein L33 [K02913]
- Q7M_445: large subunit ribosomal protein L34 [K02914]
- Q7M_190: large subunit ribosomal protein L35 [K02916]
- Q7M_506: large subunit ribosomal protein L36 [K02919]
- Q7M_486: large subunit ribosomal protein L4 [K02926]
- Q7M_497: large subunit ribosomal protein L5 [K02931]
- Q7M_397: large subunit ribosomal protein L7/L12 [K02935]
- Q7M_118: large subunit ribosomal protein L9 [K02939]
- Q7M_133: small subunit ribosomal protein S1 [K02945]
- Q7M_508: small subunit ribosomal protein S11 [K02948]
- Q7M_394: small subunit ribosomal protein S12 [K02950]
- Q7M_507: small subunit ribosomal protein S13 [K02952]
- Q7M_498: small subunit ribosomal protein S14 [K02954]
- Q7M_818: small subunit ribosomal protein S15 [K02956]
- Q7M_703: small subunit ribosomal protein S16 [K02959]
- Q7M_494: small subunit ribosomal protein S17 [K02961]
- Q7M_119: small subunit ribosomal protein S18 [K02963]
- Q7M_489: small subunit ribosomal protein S19 [K02965]
- Q7M_129: small subunit ribosomal protein S2 [K02967]
- Q7M_260: small subunit ribosomal protein S21 [K02970]
- Q7M_491: small subunit ribosomal protein S3 [K02982]
- Q7M_623: small subunit ribosomal protein S4 [K02986]
- Q7M_502: small subunit ribosomal protein S5 [K02988]
- Q7M_121: small subunit ribosomal protein S6 [K02990]
- Q7M_393: small subunit ribosomal protein S7 [K02992]
- Q7M_499: small subunit ribosomal protein S8 [K02994]
- Q7M_346: small subunit ribosomal protein S9 [K02996]
